Riboflavin/FAD biosynthesis in Flaviramulus BrNp1-15

Genome GCF_022259695.1 (Bacteroidota); 7 of 12 orthologous groups present.

- ribA, GTP cyclohydrolase II (COG0807; EC 3.5.4.25): MBM09_RS08425 (WP_238673262.1, 386 aa)
- RibD1, Diaminohydroxyphosphoribosylaminopyrimidine deaminase (COG0117; EC 3.5.4.26): MBM09_RS06440 (WP_238676025.1, 334 aa)
- RibD2, 5-amino-6-(5-phosphoribosylamino)uracil reductase (COG1985; EC 1.1.1.193): MBM09_RS06440 (WP_238676025.1, 334 aa)
- RibB, 3,4-dihydroxy-2-butanone 4-phosphate synthase (COG0108; EC 4.1.99.12): MBM09_RS08425 (WP_238673262.1, 386 aa)
- RibE, 6,7-dimethyl-8-ribityllumazine synthase (COG0054; EC 2.5.1.78): MBM09_RS04825 (WP_238675717.1, 161 aa)
- RibC, Riboflavin synthase (COG0307; EC 2.5.1.9): MBM09_RS01495 (WP_238675079.1, 196 aa)
- RibF1, FAD synthase (COG0196; EC 2.7.7.2): MBM09_RS00950 (WP_238674977.1, 311 aa)
Not found in this genome: gch3 (COG2429), ArfB (COG1402), RibCA (COG1731), RifK (COG1339), RibL (COG0615)
